FMN biosynthesis in Candidatus [Bacteroides] periocalifornicus

Class: Cofactor biosynthesis. Proteins placed by automatic annotation (unreviewed entries).

Sub-pathway: FMN from riboflavin (ATP route)
Step 1 of 1: riboflavin kinase (EC 2.7.1.26); FAD synthase (EC 2.7.7.2). Genes: AL399_05905 (A0A0Q4AXK3)
  riboflavin + ATP = FMN + ADP + H(+) [RHEA:14357]
  FMN + ATP + H(+) = FAD + diphosphate [RHEA:17237]
